A KEGG organism pathway
Organism: Phocoena phocoena (harbor porpoise) (Eukaryotes > Animals > Mammals > Artiodactyla)
Projected from a reference pathway through KEGG orthologs, so not all of it need apply to this organism.
Only part of this genome's gene assignments is listed here.

## Reactions
- Sulfate <=> Adenylyl sulfate. ATP + Sulfate <=> Diphosphate + Adenylyl sulfate (R00529, EC 2.7.7.4). Catalysed by 3'-phosphoadenosine 5'-phosphosulfate synthase: PAPSS1 (136123079), PAPSS2 (136135937).
- Adenylyl sulfate => 3'-Phosphoadenylyl sulfate. ATP + Adenylyl sulfate <=> ADP + 3'-Phosphoadenylyl sulfate (R00509, EC 2.7.1.25). Catalysed by 3'-phosphoadenosine 5'-phosphosulfate synthase: PAPSS1, PAPSS2.
- 3'-Phosphoadenylyl sulfate => Adenylyl sulfate. 3'-Phosphoadenylyl sulfate + H2O <=> Adenylyl sulfate + Orthophosphate (R00508, EC 3.1.3.7). Catalysed by 3'(2'), 5'-bisphosphate nucleotidase: BPNT1 (136126311); Golgi-resident PAP phosphatase: BPNT2 (136137075).
- Sulfite => Sulfate. Sulfite + Oxygen + H2O <=> Sulfate + Hydrogen peroxide (R00533, EC 1.8.3.1). Catalysed by sulfite oxidase: SUOX (136130919).
- Hydrogen sulfide => S-Sulfanylglutathione. Hydrogen sulfide + Glutathione + Quinone <=> S-Sulfanylglutathione + Hydroquinone (R11929, EC 1.8.5.8). Catalysed by eukaryotic sulfide quinone oxidoreductase: SQOR (136118064).
- S-Sulfanylglutathione => Sulfite. S-Sulfanylglutathione + Oxygen + H2O <=> Glutathione + Sulfite (R08678, EC 1.13.11.18). Catalysed by sulfur dioxygenase: ETHE1 (136140649).
- Methanethiol => Hydrogen sulfide. Methanethiol + Oxygen + H2O <=> Hydrogen sulfide + Formaldehyde + Hydrogen peroxide (R01851, EC 1.8.3.4). Catalysed by methanethiol oxidase: SELENBP1 (136122818).
- Thiosulfate => Sulfite. Thiosulfate + Cyanide ion <=> Sulfite + Thiocyanate (R01931, EC 2.8.1.1). Catalysed by thiosulfate/3-mercaptopyruvate sulfurtransferase: MPST (136131087), TST (136131088).

The pathway described above: Sulfur metabolism - Phocoena phocoena (harbor porpoise)
KEGG pathway pphc00920
Class: Metabolism > Energy metabolism

Sulfur is an essential element for life and the metabolism of organic sulfur compounds plays an important role in the global sulfur cycle. Sulfur occurs in various oxidation states ranging from +6 in sulfate to -2 in sulfide (H2S). Sulfate reduction can occur in both an energy consuming assimilatory pathway and an energy producing dissimilatory pathway. The assimilatory pathway, which is found in a wide range of organisms, produces reduced sulfur compounds for the biosynthesis of S-containing amino acids and does not lead to direct excretion of sulfide. In the dissimilatory pathway, which is restricted to obligatory anaerobic bacterial and archaeal lineages, sulfate (or sulfur) is the terminal electron acceptor of the respiratory chain producing large quantities of inorganic sulfide. Both pathways start from the activation of sulfate by reaction with ATP to form adenylyl sulfate (APS). In the assimilatory pathway APS is converted to 3'-phosphoadenylyl sulfate (PAPS) and then reduced to sulfite, and sulfite is further reduced to sulfide by the assimilatory sulfite reductase. In the dissimilatory pathway APS is directly reduced to sulfite, and sulfite is further reduced to sulfide by the dissimilatory sulfite reductase. The capacity for oxidation of sulfur is quite widespread among bacteria and archaea, comprising phototrophs and chemolithoautotrophs. The SOX (sulfur-oxidation) system is a well-known sulfur oxidation pathway and is found in both photosynthetic and non-photosynthetic sulfur-oxidizing bacteria. Green sulfur bacteria and purple sulfur bacteria carry out anoxygenic photosynthesis with reduced sulfur compounds such as sulfide and elemental sulfur, as well as thiosulfate (in some species with the SOX system), as the electron donor for photoautotrophic growth. In some chemolithoautotrophic sulfur oxidizers (such as Thiobacillus denitrificans), it has been suggested that dissimilatory sulfur reduction enzymes operate in the reverse direction, forming a sulfur oxidation pathway from sulfite to APS and then to sulfate.
